DUMP biosynthesis in Halobellus ruber

Class: Pyrimidine metabolism. Proteins placed by automatic annotation (unreviewed entries).

Sub-pathway: dUMP from dCTP (dUTP route)
Step 1 of 2: dCTP deaminase (EC 3.5.4.13). Genes: dcd (H5V44_14720, A0A7J9SPR4)
  dCTP + H2O + H(+) = dUTP + NH4(+) [RHEA:22680]
